EMBL GEMs Paenibacillus pabuli NBRC 13638: Fatty Acid Metabolism
Organism: Paenibacillus pabuli NBRC 13638
6 reactions.
The model file names no subsystems; reactions are grouped by the subsystem or pathway that their identifiers have in BiGG, VMH, KEGG or MetaCyc, so a group may be only a fragment of its pathway.

1. FAO10
   ATP + 9 Coenzyme A + 7 Flavin adenine dinucleotide oxidized + 8 H2O + 8 Nicotinamide adenine dinucleotide + Octadecenoate (n-C18:1) → 9 Acetyl-CoA + AMP + 7 Flavin adenine dinucleotide reduced + 8 H+ + 8 Nicotinamide adenine dinucleotide - reduced + Diphosphate  (cytosol)

2. FAO11
   ATP + 8 Coenzyme A + 6 Flavin adenine dinucleotide oxidized + 7 H2O + Hexadecenoate (n-C16:1) + 7 Nicotinamide adenine dinucleotide → 8 Acetyl-CoA + AMP + 6 Flavin adenine dinucleotide reduced + 7 H+ + 7 Nicotinamide adenine dinucleotide - reduced + Diphosphate  (cytosol)

3. Fatty acid synthase  n C100, EC 2.3.1.85
   3 H+ + Malonyl-CoA + 2 Nicotinamide adenine dinucleotide phosphate - reduced + Octanoate (n-C8:0) → CO2 + Coenzyme A + Decanoate (n-C10:0) + H2O + 2 Nicotinamide adenine dinucleotide phosphate  (cytosol)

4. PLIPA1E160, EC 3.1.1.32
   H2O + Phosphatidylethanolamine (dihexadecanoyl, n-C16:0) → 2-Acyl-sn-glycero-3-phosphoethanolamine (n-C16:0) + H+ + Hexadecanoate (n-C16:0)  (cytosol)

5. PLIPA1E180, EC 3.1.1.32
   H2O + Phosphatidylethanolamine (dioctadecanoyl, n-C18:0) → 2-Acyl-sn-glycero-3-phosphoethanolamine (n-C18:0) + H+ + Octadecanoate (n-C18:0)  (cytosol)

6. FAS200
   3 H+ + Malonyl-CoA + 2 Nicotinamide adenine dinucleotide phosphate - reduced + Octadecanoate (n-C18:0) → CO2 + Coenzyme A + H2O + 2 Nicotinamide adenine dinucleotide phosphate + Arachidic acid  (cytosol)